Coenzyme metabolism > iron-sulfur cluster assembly machinery > plastidial SUF system > assembly phase > SUF-BCD scaffold complex
Fragaria vesca, MapMan bin assignment (PLAZA 5.0)

Identifier: 7.11.1.1.1
Parent bin: Coenzyme metabolism > iron-sulfur cluster assembly machinery > plastidial SUF system > assembly phase
Child terms with annotated genes: Coenzyme metabolism > iron-sulfur cluster assembly machinery > plastidial SUF system > assembly phase > SUF-BCD scaffold complex > component SUF-B (1); Coenzyme metabolism > iron-sulfur cluster assembly machinery > plastidial SUF system > assembly phase > SUF-BCD scaffold complex > component SUF-C (1); Coenzyme metabolism > iron-sulfur cluster assembly machinery > plastidial SUF system > assembly phase > SUF-BCD scaffold complex > component SUF-D (1)

Coenzyme metabolism > iron-sulfur cluster assembly machinery > plastidial SUF system > assembly phase > SUF-BCD scaffold complex > component SUF-B (1):
FvH4_3g02300

Coenzyme metabolism > iron-sulfur cluster assembly machinery > plastidial SUF system > assembly phase > SUF-BCD scaffold complex > component SUF-C (1):
- FvH4_4g11580

Coenzyme metabolism > iron-sulfur cluster assembly machinery > plastidial SUF system > assembly phase > SUF-BCD scaffold complex > component SUF-D (1):
- FvH4_6g31710
